Inward rectifying potassium channel (IKP) (Potassium channel subfamily K member 1, KCNK1, UniProt Q0P5A0)

Organism: Bos taurus

Function
Ion channel that contributes to passive transmembrane potassium transport and to the regulation of the resting membrane potential in brain astrocytes, but also in kidney and in other tissues. Forms dimeric channels through which potassium ions pass in accordance with their electrochemical gradient. The channel is selective for K(+) ions at physiological potassium concentrations and at neutral pH, but becomes permeable to Na(+) at subphysiological K(+) levels and upon acidification of the extracellular medium. The homodimer has very low potassium channel activity, when expressed in heterologous systems, and can function as weakly inward rectifying potassium channel (By similarity). Channel activity is modulated by activation of serotonin receptors (By similarity). Heterodimeric channels containing KCNK1 and KCNK2 have much higher activity, and may represent the predominant form in astrocytes (By similarity). Heterodimeric channels containing KCNK1 and KCNK3 or KCNK9 have much higher activity. Heterodimeric channels formed by KCNK1 and KCNK9 may contribute to halothane-sensitive currents (By similarity). Mediates outward rectifying potassium currents in dentate gyrus granule cells and contributes to the regulation of their resting membrane potential (By similarity). Contributes to the regulation of action potential firing in dentate gyrus granule cells and down-regulates their intrinsic excitability (By similarity). In astrocytes, the heterodimer formed by KCNK1 and KCNK2 is required for rapid glutamate release in response to activation of G-protein coupled receptors, such as F2R and CNR1 (By similarity). Required for normal ion and water transport in the kidney (By similarity). Contributes to the regulation of the resting membrane potential of pancreatic beta cells (By similarity). The low channel activity of homodimeric KCNK1 may be due to sumoylation. The low channel activity may be due to rapid internalization from the cell membrane and retention in recycling endosomes (By similarity).

Transport
Potassium: Cardiomyocyte, Cytosol => Extracellular Space; transporter in Cardiomyocyte, Cell Membrane